Organism: Solanum lycopersicum
Source: MapMan bin assignment (MapMan store resource 539)

Genes assigned to this bin (2):
- Solyc01g080660
- LOC101259473 (serine/arginine-rich SC35-like splicing factor SCL33)

MapMan bin: RNA processing > pre-RNA splicing > spliceosome-associated non-snRNP factor activities > splicing factor (SCL28/30/33)
Identifier: 16.1.4.2
Parent bin: RNA processing > pre-RNA splicing > spliceosome-associated non-snRNP factor activities
